Organism: Helicobacter fennelliae MRY12-0050. Proteins placed by automatic annotation (unreviewed entries).

Member: UDP-glucose 4-epimerase (EC 5.1.3.2). Genes: HFN_1908 (T1CWQ4), HFN_1890 (T1DV65)
  UDP-alpha-D-glucose = UDP-alpha-D-galactose [RHEA:22168]

Pathway: galactose metabolism (carbohydrate metabolism) in Helicobacter fennelliae MRY12-0050.
